Organism: Atopobium minutum 10063974. Proteins placed by automatic annotation (unreviewed entries).

Member: phosphopentomutase (EC 5.4.2.7). Genes: deoB (HMPREF1091_00060, N2BL79)
  2-deoxy-alpha-D-ribose 1-phosphate = 2-deoxy-D-ribose 5-phosphate [RHEA:27658]
  alpha-D-ribose 1-phosphate = D-ribose 5-phosphate [RHEA:18793]

Pathway: 5-phospho-alpha-D-ribose 1-diphosphate biosynthesis (metabolic intermediate biosynthesis) in Atopobium minutum 10063974.
